Siroheme biosynthesis in Shimia gijangensis

Class: Porphyrin-containing compound metabolism. Proteins placed by automatic annotation (unreviewed entries).

Sub-pathway: sirohydrochlorin from precorrin-2
Step 1 of 1: precorrin-2 dehydrogenase (EC 1.3.1.76). Genes: SAMN05444000_115105 (A0A1M6NB14)
  precorrin-2 + NAD(+) = sirohydrochlorin + NADH + 2 H(+) [RHEA:15613]

Not placed at a step:
Other members. Genes: SAMN05444000_11257 (A0A1M6LNL0), SAMN05444000_112100 (A0A1M6LTL8)
